Sec pathway in Kineococcus radiotolerans SRS30216 ATCC BAA-149

Genome GCF_000017305.1 (Actinomycetota); 6 of 9 orthologous groups present.

- SecA, Preprotein translocase subunit SecA (COG0653): KRAD_RS14855 (WP_012086448.1, 895 aa)
- SecE, Preprotein translocase subunit SecE (COG0690): KRAD_RS07735 (WP_012084995.1, 77 aa)
- SecY, Preprotein translocase subunit SecY (COG0201): KRAD_RS07570 (WP_041291961.1, 433 aa)
- Srp, Signal recognition particle GTPase Srp/Ffh (COG0541): KRAD_RS04075 (WP_011981977.1, 521 aa)
- FtsY, Signal recognition particle GTPase FtsY (COG0552): KRAD_RS04095 (WP_011981981.1, 391 aa)
- YidC, Membrane protein insertase Oxa1/YidC/SpoIIIJ (COG0706): KRAD_RS11210 (WP_012085696.1, 337 aa), KRAD_RS14185 (WP_012086311.1, 233 aa)
Not found in this genome: SecB (COG1952), SecG (COG1314), Oxa1 (COG1422)
